MapMan bin: Protein biosynthesis > ribosome biogenesis > small ribosomal subunit (SSU) > SSU processome > pre-40S ribosomal subunit nuclear assembly
Species: Musa acuminata
Database: MapMan bin assignment (PLAZA 5.0)
Identifier: 17.1.3.2.1
Parent bin: Protein biosynthesis > ribosome biogenesis > small ribosomal subunit (SSU) > SSU processome
Child terms with annotated genes: Protein biosynthesis > ribosome biogenesis > small ribosomal subunit (SSU) > SSU processome > pre-40S ribosomal subunit nuclear assembly > MPP10 module (3); Protein biosynthesis > ribosome biogenesis > small ribosomal subunit (SSU) > SSU processome > pre-40S ribosomal subunit nuclear assembly > assembly factor (UTP7) (1); Protein biosynthesis > ribosome biogenesis > small ribosomal subunit (SSU) > SSU processome > pre-40S ribosomal subunit nuclear assembly > assembly factor (UTP14) (1); Protein biosynthesis > ribosome biogenesis > small ribosomal subunit (SSU) > SSU processome > pre-40S ribosomal subunit nuclear assembly > assembly factor (UTP11) (2); Protein biosynthesis > ribosome biogenesis > small ribosomal subunit (SSU) > SSU processome > pre-40S ribosomal subunit nuclear assembly > assembly factor (NOC4) (1); Protein biosynthesis > ribosome biogenesis > small ribosomal subunit (SSU) > SSU processome > pre-40S ribosomal subunit nuclear assembly > assembly factor (SWA3/RH36) (1); Protein biosynthesis > ribosome biogenesis > small ribosomal subunit (SSU) > SSU processome > pre-40S ribosomal subunit nuclear assembly > assembly factor (FAP7) (1); Protein biosynthesis > ribosome biogenesis > small ribosomal subunit (SSU) > SSU processome > pre-40S ribosomal subunit nuclear assembly > UtpA module (3); Protein biosynthesis > ribosome biogenesis > small ribosomal subunit (SSU) > SSU processome > pre-40S ribosomal subunit nuclear assembly > UtpB module (7); Protein biosynthesis > ribosome biogenesis > small ribosomal subunit (SSU) > SSU processome > pre-40S ribosomal subunit nuclear assembly > UtpC module (2); Protein biosynthesis > ribosome biogenesis > small ribosomal subunit (SSU) > SSU processome > pre-40S ribosomal subunit nuclear assembly > assembly factor (ENP1) (2); Protein biosynthesis > ribosome biogenesis > small ribosomal subunit (SSU) > SSU processome > pre-40S ribosomal subunit nuclear assembly > assembly factor (UTP2/NOP14) (1); Protein biosynthesis > ribosome biogenesis > small ribosomal subunit (SSU) > SSU processome > pre-40S ribosomal subunit nuclear assembly > assembly factor (Sof1) (1); Protein biosynthesis > ribosome biogenesis > small ribosomal subunit (SSU) > SSU processome > pre-40S ribosomal subunit nuclear assembly > assembly factor (Rrp9/YAO1) (2); Protein biosynthesis > ribosome biogenesis > small ribosomal subunit (SSU) > SSU processome > pre-40S ribosomal subunit nuclear assembly > assembly factor (RRP5) (2)

Protein biosynthesis > ribosome biogenesis > small ribosomal subunit (SSU) > SSU processome > pre-40S ribosomal subunit nuclear assembly > MPP10 module (3):
Ma06_g26500, Ma04_g17010, Ma01_g16890

Protein biosynthesis > ribosome biogenesis > small ribosomal subunit (SSU) > SSU processome > pre-40S ribosomal subunit nuclear assembly > assembly factor (UTP7) (1):
Ma06_g18040

Protein biosynthesis > ribosome biogenesis > small ribosomal subunit (SSU) > SSU processome > pre-40S ribosomal subunit nuclear assembly > assembly factor (UTP14) (1):
Ma09_g15720

Protein biosynthesis > ribosome biogenesis > small ribosomal subunit (SSU) > SSU processome > pre-40S ribosomal subunit nuclear assembly > assembly factor (UTP11) (2):
Ma04_g04830, Ma06_g34150

Protein biosynthesis > ribosome biogenesis > small ribosomal subunit (SSU) > SSU processome > pre-40S ribosomal subunit nuclear assembly > assembly factor (NOC4) (1):
Ma11_g01470

Protein biosynthesis > ribosome biogenesis > small ribosomal subunit (SSU) > SSU processome > pre-40S ribosomal subunit nuclear assembly > assembly factor (SWA3/RH36) (1):
Ma05_g09650

Protein biosynthesis > ribosome biogenesis > small ribosomal subunit (SSU) > SSU processome > pre-40S ribosomal subunit nuclear assembly > assembly factor (FAP7) (1):
Ma08_g34410

Protein biosynthesis > ribosome biogenesis > small ribosomal subunit (SSU) > SSU processome > pre-40S ribosomal subunit nuclear assembly > UtpA module (3):
Ma00_g00980 Ma11_g04510 Ma07_g23260

Protein biosynthesis > ribosome biogenesis > small ribosomal subunit (SSU) > SSU processome > pre-40S ribosomal subunit nuclear assembly > UtpB module (7):
Ma02_g15750, Ma03_g28440, Ma06_g24800, Ma06_g26150, Ma06_g28030, Ma11_g01920, Ma11_g24970

Protein biosynthesis > ribosome biogenesis > small ribosomal subunit (SSU) > SSU processome > pre-40S ribosomal subunit nuclear assembly > UtpC module (2):
Ma03_g31780, Ma10_g06920

Protein biosynthesis > ribosome biogenesis > small ribosomal subunit (SSU) > SSU processome > pre-40S ribosomal subunit nuclear assembly > assembly factor (ENP1) (2):
Ma00_g00950 Ma07_g04420

Protein biosynthesis > ribosome biogenesis > small ribosomal subunit (SSU) > SSU processome > pre-40S ribosomal subunit nuclear assembly > assembly factor (UTP2/NOP14) (1):
Ma06_g01770

Protein biosynthesis > ribosome biogenesis > small ribosomal subunit (SSU) > SSU processome > pre-40S ribosomal subunit nuclear assembly > assembly factor (Sof1) (1):
Ma08_g19420

Protein biosynthesis > ribosome biogenesis > small ribosomal subunit (SSU) > SSU processome > pre-40S ribosomal subunit nuclear assembly > assembly factor (Rrp9/YAO1) (2):
Ma08_g02860, Ma10_g09480

Protein biosynthesis > ribosome biogenesis > small ribosomal subunit (SSU) > SSU processome > pre-40S ribosomal subunit nuclear assembly > assembly factor (RRP5) (2):
Ma07_g07360, Ma09_g21640
